Organism: Mus musculus (translated from human by orthology)

Regulation collected from pathway and interaction resources:
- Fgfr1 (Fibroblast growth factor receptor 1) acts on [this gene product] [CellCall, HPRD, PhosphoPoint, Wang; PMID 10751172]
- Fgfr2 acts on [this gene product] [CellCall, HPRD, PhosphoPoint, Wang; PMID 10751172]
- Fgfr3 acts on [this gene product] [CellCall, HPRD, PhosphoPoint, Wang; PMID 10751172]
- Fgfr4 acts on [this gene product] [CellCall, HPRD, PhosphoPoint, Wang; PMID 10751172]
- Signalling regulators without a cited paper, each inhibits [this gene product]: Mapk1, Mapk3, Src [Wang]
- Ctnnb1 (Catenin beta-1) induces transcription of [this gene product] [Pavlidis2021, TFactS; PMID 14559787, 17158875]
- Tcf7l2 induces transcription of [this gene product] [HOCOMOCO, JASPAR, NTNU.Curated, Pavlidis2021, TFactS, DoRothEA confidence A; PMID 14559787, 17158875]
- Glis3 induces transcription of [this gene product] [ExTRI, NTNU.Curated; PMID 17488195]
- Lef1 (Lymphoid enhancer-binding factor 1) induces transcription of [this gene product] [NTNU.Curated; PMID 17158875]
- Runx2 (Runt-related transcription factor 2) induces transcription of [this gene product] [ExTRI, NTNU.Curated, Pavlidis2021; PMID 17158875]

Target: Fgf18
Identifier: O89101
Protein name: Fibroblast growth factor 18